AGORA2 Enterobacteriaceae bacterium 9 2 54FAA: Reactions with no subsystem
Organism: Enterobacteriaceae bacterium 9 2 54FAA
28 reactions and 10 genes.

reaction | equation | compartment | EC | gene rule | PMID
ATPS4pp: ATP synthase (four protons for one ATP), periplasmatic | ADP [cytosol] + 4 H+ [periplasm] + phosphate [cytosol] => ATP [cytosol] + H2O [cytosol] + 3 H+ [cytosol] | several | - | - | -
CYTBDpp: cytochrome oxidase bd (ubiquinol-8: 2 protons), periplasmatic | 2 H+ [cytosol] + 0.5 O2 [cytosol] + Ubiquinol-8 [cytosol] => H2O [cytosol] + 2 H+ [periplasm] + Ubiquinone-8 [cytosol] | several | - | - | -
FDH2pp: formate dehydrogenase (quinone-8: 2 protons), periplasmatic | Formate [cytosol] + 3 H+ [cytosol] + Ubiquinone-8 [cytosol] => CO2 [cytosol] + 2 H+ [periplasm] + Ubiquinol-8 [cytosol] | several | - | - | -
FRDO: frdo | Reduced ferredoxin + NADP+ => Oxidized ferredoxin + H+ + NADPH | cytosol | 1.18.1.2 | 469613.3.peg.4101 | -
HYD1pp: hydrogenase (ubiquinone-8: 2 protons), periplasmatic | Hydrogen [cytosol] + 2 H+ [cytosol] + Ubiquinone-8 [cytosol] => 2 H+ [periplasm] + Ubiquinol-8 [cytosol] | several | - | - | -
NADH5: NADH dehydrogenase (ubiquinone-8 ) | H+ + NADH + Ubiquinone-8 => NAD+ + Ubiquinol-8 | cytosol | 1.6.5.3 | 469613.3.peg.1939 | -
NADH6pp: NADH dehydrogenase (ubiquinone-8 & 3.5 protons), periplasmatic | 4.5 H+ [cytosol] + NADH [cytosol] + Ubiquinone-8 [cytosol] => 3.5 H+ [periplasm] + NAD+ [cytosol] + Ubiquinol-8 [cytosol] | several | - | - | -
NO3R1pp: Nitrate reductase (Ubiquinol-8), periplasmatic | 2 H+ [cytosol] + Nitrate [cytosol] + Ubiquinol-8 [cytosol] => H2O [cytosol] + 2 H+ [periplasm] + Nitrite [cytosol] + Ubiquinone-8 [cytosol] | several | - | - | -
NTRIR2x: nitrite Reductase (NADH) | 5 H+ + 3 NADH + Nitrite => 2 H2O + 3 NAD+ + Ammonium | cytosol | 1.7.1.15 | 469613.3.3727_50.peg or 469613.3.3728_51.peg | -
NTRIR2y: Nitrite reductase (NADP) | 5 H+ + 3 NADPH + Nitrite => 2 H2O + 3 NADP+ + Ammonium | cytosol | 1.7.1.4 | 469613.3.3727_50.peg or 469613.3.3728_51.peg | -
NO3rPuqpp: Respiratory nitrate reductase, periplasmic (Ubiquinol), periplasmatic | Nitrate [periplasm] + Ubiquinol-8 [cytosol] => H2O [periplasm] + Nitrite [periplasm] + Ubiquinone-8 [cytosol] | several | - | - | -
biomass525 | 0.0078094 acyl carrier protein + 0.092476 Peptidoglycan polymer (n subunits) + 0.50006 L-alanine + 0.0078094 S-Adenosyl-L-methionine + 0.28827 L-arginine + 0.23468 L-asparagine + 0.23468 L-aspartate + 40.1701 ATP + 0.0078094 calcium(2+) + 0.0078094 Chloride + 0.0078094 CoA + 0.0078094 Co2+ + 0.025039 core oligosaccharide lipid A + 0.12988 CTP + 0.0078094 Cu2+ + 0.08898 L-cysteine + 0.011747 dATP + 0.011747 dCTP + 0.011747 dGTP + DNA replication + 0.02504 dTDP-L-rhamnose + 0.011747 dTTP + 0.0078094 FAD + 0.0078094 Fe2+ + 0.0078094 Fe3+ + 0.25601 L-glutamine + 0.25601 L-glutamate + 0.5958 Glycine + 0.2091 GTP + 34.7965 H2O + 0.092623 L-histidine + 0.28255 L-isoleucine + 0.0078094 potassium + 0.02504 KDO(2)-lipid IV(A) with laurate + 0.43866 L-leucine + 0.33355 L-lysine + 0.14934 L-methionine + 0.0078094 magnesium + 0.0078094 Mn2+ + 0.0078094 NAD+ + 0.0078094 NADP+ + 0.18056 L-phenylalanine + 0.21543 L-proline + Protein biosynthesis + 0.0078094 Pyridoxal 5-phosphate + 0.0078094 Riboflavin + RNA transcription + 0.2097 L-serine + 0.0078094 sulfate + 0.24665 L-threonine + 0.055157 L-tryptophan + 0.13425 L-tyrosine + 0.092476 Undecaprenyl diphosphate + 0.14027 UTP + 0.4116 L-valine + 0.0078094 Zinc => 0.092476 Peptidoglycan polymer (n-1 subunits) + 40 ADP + 0.0078094 apoprotein + Produced biomass + 40 H+ + 39.9922 phosphate + 0.6024 Diphosphate | cytosol | - | - | -
CYOmqpp: Cytochrome oxidase, proton pump (Menaquinol), periplasmatic | 4 H+ [cytosol] + Menaquinol 8 [cytosol] + 0.5 O2 [cytosol] => H2O [cytosol] + 4 H+ [periplasm] + Menaquinone 8 [cytosol] | several | - | - | -
HYD2pp: Hydrogenase (menaquinone8: 2 protons), periplasmatic | Hydrogen [cytosol] + 2 H+ [cytosol] + Menaquinone 8 [cytosol] => 2 H+ [periplasm] + Menaquinol 8 [cytosol] | several | - | - | -
CYTBD2pp: cytochrome oxidase bd (menaquinol-8: 2 protons), periplasmatic | 2 H+ [cytosol] + Menaquinol 8 [cytosol] + 0.5 O2 [cytosol] => H2O [cytosol] + 2 H+ [periplasm] + Menaquinone 8 [cytosol] | several | - | - | -
NADH10: NADH dehydrogenase (menaquinone-8 & 0 protons) | H+ + Menaquinone 8 + NADH => Menaquinol 8 + NAD+ | cytosol | 1.6.5.3 | 469613.3.peg.1939 | -
DMSOR1: Dimethyl sulfoxide reductase (Menaquinol 8) | Dimethyl sulfoxide + Menaquinol 8 => Dimethyl sulfide + H2O + Menaquinone 8 | cytosol | 1.8.5.3 | 469613.3.peg.2723 and 469613.3.peg.669 and 469613.3.peg.670 and 469613.3.peg.671 | -
DMSORmqpp: Dimethyl sulfoxide reductase (Menaquinol), periplasmatic | Dimethyl sulfoxide [periplasm] + Menaquinol 8 [cytosol] => Dimethyl sulfide [periplasm] + H2O [periplasm] + Menaquinone 8 [cytosol] | several | - | - | -
NO3R2pp: Nitrate reductase (Menaquinol-8), periplasmatic | 2 H+ [cytosol] + Menaquinol 8 [cytosol] + Nitrate [cytosol] => H2O [cytosol] + 2 H+ [periplasm] + Menaquinone 8 [cytosol] + Nitrite [cytosol] | several | - | - | -
NO3rPmqpp: Respiratory nitrate reductase, periplasmic (Menaquinol), periplasmatic | Menaquinol 8 [cytosol] + Nitrate [periplasm] => H2O [periplasm] + Menaquinone 8 [cytosol] + Nitrite [periplasm] | several | - | - | -
TMAOR1: Trimethylamine N-oxide reductase (menaquinol 8) | H+ + Menaquinol 8 + Trimethylamine N-oxide => H2O + Menaquinone 8 + trimethylamine | cytosol | 1.6.6.9 | 469613.3.peg.2723 and 469613.3.peg.669 and 469613.3.peg.670 and 469613.3.peg.671 | -
TMAOR1epp: Trimethylamine N-oxide reductase menaquinol 8 (extracellular) irreversible, periplasmatic | H+ [periplasm] + Menaquinol 8 [cytosol] + Trimethylamine N-oxide [periplasm] => H2O [periplasm] + Menaquinone 8 [cytosol] + trimethylamine [periplasm] | several | - | - | -
TMAOR2epp: Trimethylamine N-oxide reductase demethylmenaquinol 8 (extracellular), periplasmatic | 2-Demethylmenaquinol 8 [cytosol] + H+ [periplasm] + Trimethylamine N-oxide [periplasm] <=> 2-Demethylmenaquinone 8 [cytosol] + H2O [periplasm] + trimethylamine [periplasm] | several | - | - | -
HYD3: Hydrogenase (Demethylmenaquinone-8: 2 protons) | 2-Demethylmenaquinone 8 + Hydrogen => 2-Demethylmenaquinol 8 | cytosol | 1.12.99.6 | 469613.3.peg.947 and 469613.3.peg.950 | -
DMSOR2: Dimethyl sulfoxide reductase (Demethylmenaquinol 8) | 2-Demethylmenaquinol 8 + Dimethyl sulfoxide => 2-Demethylmenaquinone 8 + Dimethyl sulfide + H2O | cytosol | 1.8.5.3 | 469613.3.peg.2723 and 469613.3.peg.669 and 469613.3.peg.670 and 469613.3.peg.671 | -
NADH9: NADH dehydrogenase (demethylmenaquinone-8 & 0 protons) | 2-Demethylmenaquinone 8 + H+ + NADH => 2-Demethylmenaquinol 8 + NAD+ | cytosol | 1.6.5.3 | 469613.3.peg.1939 | -
DMSORdmqpp: Dimethyl sulfoxide reductase (2-demethylmenaquinone), periplasmatic | 2-Demethylmenaquinol 8 [cytosol] + Dimethyl sulfoxide [periplasm] => 2-Demethylmenaquinone 8 [cytosol] + Dimethyl sulfide [periplasm] + H2O [periplasm] | several | - | - | -
TMAOR2: Trimethylamine N-oxide reductase (demethylmenaquinol 8) | 2-Demethylmenaquinol 8 + H+ + Trimethylamine N-oxide => 2-Demethylmenaquinone 8 + H2O + trimethylamine | cytosol | 1.6.6.9 | 469613.3.peg.2723 and 469613.3.peg.669 and 469613.3.peg.670 and 469613.3.peg.671 | -

Genes: 469613.3.peg.2723, 469613.3.peg.669, 469613.3.peg.670, 469613.3.peg.671, 469613.3.peg.4101, 469613.3.peg.947, 469613.3.peg.950, 469613.3.peg.1939, 469613.3.3727_50.peg, 469613.3.3728_51.peg